Organism: Cucumis sativus
Source: MapMan bin assignment (MapMan store resource 536)

Genes assigned to this bin (2):
- csav3_6g028610
- csav3_6g031980

MapMan bin: Lipid metabolism > fatty acid metabolism > citrate shuttle > ATP-dependent citrate lyase heterodimer > beta chain
Identifier: 5.1.1.2.2
Parent bin: Lipid metabolism > fatty acid metabolism > citrate shuttle > ATP-dependent citrate lyase heterodimer
